A KEGG organism pathway
Organism: Phenylobacterium parvum (Prokaryotes > Bacteria > Alphaproteobacteria > Phenylobacterium)
The steps and any description are KEGG's general ones. This genome's genes are matched to them by orthology.
Only part of this genome's gene assignments is listed here.

## Genes
  pnp (HYN04_00015): polyribonucleotide nucleotidyltransferase [K00962; EC 2.7.7.8]
  HYN04_12615: DNA polymerase I [K02335; EC 2.7.7.7]
  HYN04_06095: DNA polymerase III subunit chi [K02339; EC 2.7.7.7]
  dnaQ (HYN04_12915): DNA polymerase III subunit epsilon [K02342; EC 2.7.7.7]
  HYN04_01650: Holliday junction branch migration protein RuvA [K03550]
  HYN04_01645: Holliday junction branch migration DNA helicase RuvB [K03551; EC 5.6.2.4]
  recA (HYN04_04670): recombination protein RecA [K03553]
  recN (HYN04_04150): DNA repair protein RecN (Recombination protein N) [K03631]
  recQ (HYN04_00170): ATP-dependent DNA helicase RecQ [K03654; EC 5.6.2.4]
  recJ (HYN04_06380): single-stranded-DNA-specific exonuclease [K07462; EC 3.1.-.-]
  addA (HYN04_00630): ATP-dependent helicase/nuclease subunit A [K16898; EC 5.6.2.4, 3.1.-.-]
  addB (HYN04_00635): ATP-dependent helicase/nuclease subunit B [K16899; EC 5.6.2.4, 3.1.-.-]

The pathway described above: Homologous recombination - Phenylobacterium parvum
KEGG pathway phb03440
Class: Genetic Information Processing > Replication and repair
